Organism: Nakamurella alba. Proteins placed by automatic annotation (unreviewed entries).

Other members. Genes: GIS00_21360 (A0A7K1FQR4)

Pathway: acetoin degradation (ketone degradation) in Nakamurella alba.
